EMBL GEMs Lysobacter daejeonensis GH1 9: Glycine, serine and threonine metabolism
Organism: Lysobacter daejeonensis GH1 9
3 reactions and 1 gene.
The model file names no subsystems; reactions are grouped by the subsystem or pathway that their identifiers have in BiGG, VMH, KEGG or MetaCyc, so a group may be only a fragment of its pathway.

1. Betaine-aldehyde dehydrogenase (BETALDHx), EC 1.2.1.8
   Betaine aldehyde + H2O + Nicotinamide adenine dinucleotide → Glycine betaine + 2 H+ + Nicotinamide adenine dinucleotide - reduced  (cytosol)

2. L-cysteine (CYS), EC 4.2.1.22
   Hydrogen sulfide + L-Serine → L-Cysteine + H2O  (cytosol)
   Genes: WP_036135883.1

3. Dihydrolipoamide dehydrogenase (LPD5)
   Nicotinamide adenine dinucleotide + Dihydrolipoyl carrier protein LarG → H+ + Nicotinamide adenine dinucleotide - reduced + Lipoyl carrier protein LarG  (cytosol)